7,8-dihydroneopterin triphosphate biosynthesis in Longispora fulva

Class: Cofactor biosynthesis. Proteins placed by automatic annotation (unreviewed entries).

Sub-pathway: 7,8-dihydroneopterin triphosphate from GTP
Step 1 of 1: GTP cyclohydrolase I (EC 3.5.4.16). Genes: folE (IW245_006649, A0A8J7GMF1), folE (IW245_005436, A0A8J7KS55)
  GTP + H2O = 7,8-dihydroneopterin 3'-triphosphate + formate + H(+) [RHEA:17473]
